Organism: Chlamydomonas reinhardtii
Source: MapMan bin assignment (MapMan 3, JGI v5.5)

Genes assigned to this bin (2):
- CHLRE_12g509650v5 (uncharacterized protein)
- CHLRE_13g587500v5 (uncharacterized protein)

MapMan bin: secondary metabolism > isoprenoids > carotenoids > phytoene dehydrogenase
Identifier: 16.1.4.2
Parent bin: secondary metabolism > isoprenoids > carotenoids
